A KEGG organism pathway
Organism: Paraprevotella clara (Prokaryotes > Bacteria > Bacteroidota > Paraprevotella)
Genes are placed on KEGG's reference pathway by orthology. The organism may not use every step.

Reaction sequence 1
(1) IMP => Xanthosine 5'-phosphate. IMP + NAD+ + H2O <=> Xanthosine 5'-phosphate + NADH + H+ (R01130, EC 1.1.1.205). Catalysed by IMP dehydrogenase: guaB (PC1C4_00790).
(2) Xanthosine 5'-phosphate => GMP. ATP + Xanthosine 5'-phosphate + Ammonia <=> AMP + Diphosphate + GMP (R01230, EC 6.3.5.2). Catalysed by GMP synthase (glutamine-hydrolysing): guaA (PC1C4_27130). Alternatively: ATP + Xanthosine 5'-phosphate + L-Glutamine + H2O <=> AMP + Diphosphate + GMP + L-Glutamate (R01231, EC 6.3.5.2). Catalysed by GMP synthase (glutamine-hydrolysing): guaA.
(3) GMP <=> GDP. ATP + GMP <=> ADP + GDP (R00332, EC 2.7.4.8). Catalysed by guanylate kinase: gmk (PC1C4_00490).
(4) GDP <=> GTP. ATP + GDP <=> ADP + GTP (R00330, EC 2.7.4.6). Catalysed by nucleoside-diphosphate kinase: PC1C4_01310.

Reaction sequence 2
(1) IMP => N6-(1,2-Dicarboxyethyl)-AMP. GTP + IMP + L-Aspartate <=> GDP + Orthophosphate + N6-(1,2-Dicarboxyethyl)-AMP (R01135, EC 6.3.4.4). Catalysed by adenylosuccinate synthase: purA (PC1C4_01840).
(2) N6-(1,2-Dicarboxyethyl)-AMP => AMP. N6-(1,2-Dicarboxyethyl)-AMP <=> Fumarate + AMP (R01083, EC 4.3.2.2). Catalysed by adenylosuccinate lyase: PC1C4_00710.
(3) AMP <=> ADP. ATP + AMP <=> 2 ADP (R00127, EC 2.7.4.3). Catalysed by adenylate kinase: adk (PC1C4_29230).
(4) ADP <=> ATP. ATP + NDP <=> ADP + Nucleoside triphosphate (R00331, EC 2.7.4.6). Catalysed by nucleoside-diphosphate kinase: PC1C4_01310.

Reaction sequence 3 (genes listed for only part of it)
(1) 5-Phospho-alpha-D-ribose 1-diphosphate + L-Glutamine => 5-Phosphoribosylamine. 5-Phosphoribosylamine + Diphosphate + L-Glutamate <=> L-Glutamine + 5-Phospho-alpha-D-ribose 1-diphosphate + H2O (R01072, EC 2.4.2.14). Catalysed by amidophosphoribosyltransferase: PC1C4_25110, PC1C4_28240.
(2) 5-Phosphoribosylamine => 5'-Phosphoribosylglycinamide. ATP + 5-Phosphoribosylamine + Glycine <=> ADP + Orthophosphate + 5'-Phosphoribosylglycinamide (R04144, EC 6.3.4.13). Catalysed by phosphoribosylamine---glycine ligase: purD (PC1C4_06260).
(3) 5'-Phosphoribosylglycinamide => 5'-Phosphoribosyl-N-formylglycinamide. Formate + ATP + 5'-Phosphoribosylglycinamide <=> ADP + Orthophosphate + 5'-Phosphoribosyl-N-formylglycinamide (R06974, EC 6.3.1.21). Catalysed by phosphoribosylglycinamide formyltransferase 2: purT (PC1C4_18460).
(4) 5'-Phosphoribosyl-N-formylglycinamide => 2-(Formamido)-N1-(5'-phosphoribosyl)acetamidine. ATP + 5'-Phosphoribosyl-N-formylglycinamide + L-Glutamine + H2O <=> ADP + Orthophosphate + 2-(Formamido)-N1-(5'-phosphoribosyl)acetamidine + L-Glutamate (R04463, EC 6.3.5.3). Catalysed by phosphoribosylformylglycinamidine synthase: purL (PC1C4_17950).
(5) 2-(Formamido)-N1-(5'-phosphoribosyl)acetamidine => Aminoimidazole ribotide. ATP + 2-(Formamido)-N1-(5'-phosphoribosyl)acetamidine <=> ADP + Orthophosphate + Aminoimidazole ribotide (R04208, EC 6.3.3.1). Catalysed by phosphoribosylformylglycinamidine cyclo-ligase: PC1C4_29520.
(6) Aminoimidazole ribotide => 5-Carboxyamino-1-(5-phospho-D-ribosyl)imidazole. Reaction R07404. No gene is listed for this step.
(7) 5-Carboxyamino-1-(5-phospho-D-ribosyl)imidazole <=> 1-(5-Phospho-D-ribosyl)-5-amino-4-imidazolecarboxylate (R07405, EC 5.4.99.18). Catalysed by 5-(carboxyamino)imidazole ribonucleotide mutase: purE (PC1C4_05380).
(8) 1-(5-Phospho-D-ribosyl)-5-amino-4-imidazolecarboxylate <=> 1-(5'-Phosphoribosyl)-5-amino-4-(N-succinocarboxamide)-imidazole. ATP + 1-(5-Phospho-D-ribosyl)-5-amino-4-imidazolecarboxylate + L-Aspartate <=> ADP + Orthophosphate + 1-(5'-Phosphoribosyl)-5-amino-4-(N-succinocarboxamide)-imidazole (R04591, EC 6.3.2.6). Catalysed by phosphoribosylaminoimidazole-succinocarboxamide synthase: purC (PC1C4_29460).
(9) 1-(5'-Phosphoribosyl)-5-amino-4-(N-succinocarboxamide)-imidazole <=> 1-(5'-Phosphoribosyl)-5-amino-4-imidazolecarboxamide. 1-(5'-Phosphoribosyl)-5-amino-4-(N-succinocarboxamide)-imidazole <=> Fumarate + 1-(5'-Phosphoribosyl)-5-amino-4-imidazolecarboxamide (R04559, EC 4.3.2.2). Catalysed by adenylosuccinate lyase: PC1C4_00710.
(10) 1-(5'-Phosphoribosyl)-5-amino-4-imidazolecarboxamide => 1-(5'-Phosphoribosyl)-5-formamido-4-imidazolecarboxamide. 10-Formyltetrahydrofolate + 1-(5'-Phosphoribosyl)-5-amino-4-imidazolecarboxamide <=> Tetrahydrofolate + 1-(5'-Phosphoribosyl)-5-formamido-4-imidazolecarboxamide (R04560, EC 2.1.2.3). Catalysed by phosphoribosylaminoimidazolecarboxamide formyltransferase / IMP cyclohydrolase: PC1C4_29180.
(11) 1-(5'-Phosphoribosyl)-5-formamido-4-imidazolecarboxamide <=> IMP. IMP + H2O <=> 1-(5'-Phosphoribosyl)-5-formamido-4-imidazolecarboxamide (R01127, EC 3.5.4.10). Catalysed by phosphoribosylaminoimidazolecarboxamide formyltransferase / IMP cyclohydrolase: PC1C4_29180.

Reaction sequence 4
(1) ADP => dADP. dADP + Thioredoxin disulfide + H2O <=> Thioredoxin + ADP (R02017, EC 1.17.4.1). Catalysed by ribonucleoside-diphosphate reductase alpha chain: PC1C4_00040.
(2) dADP <=> dATP. ATP + dADP <=> ADP + dATP (R01137, EC 2.7.4.6). Catalysed by nucleoside-diphosphate kinase: PC1C4_01310.
(3) New starting compound: GDP => dGDP. dGDP + Thioredoxin disulfide + H2O <=> GDP + Thioredoxin (R02019, EC 1.17.4.1). Catalysed by ribonucleoside-diphosphate reductase alpha chain: PC1C4_00040.
(4) dGDP <=> dGTP. ATP + dGDP <=> ADP + dGTP (R01857, EC 2.7.4.6). Catalysed by nucleoside-diphosphate kinase: PC1C4_01310.
(5) New starting compound: CDP => dCDP. dCDP + Thioredoxin disulfide + H2O <=> Thioredoxin + CDP (R02024, EC 1.17.4.1). Catalysed by ribonucleoside-diphosphate reductase alpha chain: PC1C4_00040.
(6) dCDP => dCTP. ATP + dCDP <=> ADP + dCTP (R02326, EC 2.7.4.6). Catalysed by nucleoside-diphosphate kinase: PC1C4_01310.
(7) New starting compound: UDP => dUDP. dUDP + Thioredoxin disulfide + H2O <=> Thioredoxin + UDP (R02018, EC 1.17.4.1). Catalysed by ribonucleoside-diphosphate reductase alpha chain: PC1C4_00040.
(8) dUDP => dUTP. ATP + dUDP <=> ADP + dUTP (R02331, EC 2.7.4.6). Catalysed by nucleoside-diphosphate kinase: PC1C4_01310.

Reaction sequence 5 (genes listed for only part of it)
(1) AMP => IMP. Reaction R00181. No gene is listed for this step.
(2) IMP => Inosine. IMP + H2O <=> Inosine + Orthophosphate (R01126, EC 3.1.3.5). Catalysed by 5'-nucleotidase: PC1C4_09600; 5'/3'-nucleotidase: surE (PC1C4_10700).
(3) From the substrate of step 1: AMP => Adenosine. AMP + H2O <=> Adenosine + Orthophosphate (R00183, EC 3.1.3.5). Catalysed by 5'-nucleotidase: PC1C4_09600; 5'/3'-nucleotidase: surE.
(4) Adenosine => Inosine. Adenosine + H2O <=> Inosine + Ammonia (R01560, EC 3.5.4.4). Catalysed by purine-nucleoside/S-methyl-5'-thioadenosine phosphorylase / adenosine deaminase: PC1C4_29210.
(5) Inosine <=> Hypoxanthine. Inosine + Orthophosphate <=> Hypoxanthine + alpha-D-Ribose 1-phosphate (R01863, EC 2.4.2.1). Catalysed by purine-nucleoside phosphorylase: PC1C4_05690; purine-nucleoside/S-methyl-5'-thioadenosine phosphorylase / adenosine deaminase: PC1C4_29210.
(6) Hypoxanthine => Xanthine. Reaction R01768 or R01769. No gene is listed for this step.
(7) Xanthine => Urate. Reaction R02103 or R02107. No gene is listed for this step.

Reaction sequence 6 (genes listed for only part of it)
(1) GMP => Guanosine. GMP + H2O <=> Guanosine + Orthophosphate (R01227, EC 3.1.3.5). Catalysed by 5'-nucleotidase: PC1C4_09600; 5'/3'-nucleotidase: surE.
(2) Guanosine <=> Guanine. Guanosine + Orthophosphate <=> Guanine + alpha-D-Ribose 1-phosphate (R02147, EC 2.4.2.1). Catalysed by purine-nucleoside phosphorylase: PC1C4_05690; purine-nucleoside/S-methyl-5'-thioadenosine phosphorylase / adenosine deaminase: PC1C4_29210.
(3) Guanine => Xanthine. Guanine + H2O <=> Xanthine + Ammonia (R01676, EC 3.5.4.3). Catalysed by guanine deaminase: PC1C4_18160.
(4) Xanthine => Urate. Reaction R02103 or R02107. No gene is listed for this step.

Further reactions
D-Ribose 5-phosphate => 5-Phospho-alpha-D-ribose 1-diphosphate. ATP + D-Ribose 5-phosphate <=> AMP + 5-Phospho-alpha-D-ribose 1-diphosphate (R01049, EC 2.7.6.1). Catalysed by ribose-phosphate pyrophosphokinase: PC1C4_20790.
1-(5'-Phosphoribosyl)-5-amino-4-imidazolecarboxamide <=> 5-Amino-4-imidazolecarboxyamide. 1-(5'-Phosphoribosyl)-5-amino-4-imidazolecarboxamide + Diphosphate <=> 5-Amino-4-imidazolecarboxyamide + 5-Phospho-alpha-D-ribose 1-diphosphate (R04378, EC 2.4.2.7). Catalysed by adenine phosphoribosyltransferase: apt (PC1C4_07340).
AMP => Adenine. AMP + H2O <=> Adenine + D-Ribose 5-phosphate (R00182, EC 3.2.2.4). Catalysed by AMP nucleosidase: PC1C4_24380.
Hypoxanthine => IMP. IMP + Diphosphate <=> Hypoxanthine + 5-Phospho-alpha-D-ribose 1-diphosphate (R01132, EC 2.4.2.8). Catalysed by hypoxanthine phosphoribosyltransferase: PC1C4_29240.
Adenine <=> Deoxyadenosine. Deoxyadenosine + Orthophosphate <=> Adenine + 2-Deoxy-D-ribose 1-phosphate (R02557, EC 2.4.2.1). Catalysed by purine-nucleoside phosphorylase: PC1C4_05690.
dAMP <=> dADP. ATP + dAMP <=> ADP + dADP (R01547, EC 2.7.4.3). Catalysed by adenylate kinase: adk.
dAMP <=> Deoxyadenosine. dAMP + H2O <=> Deoxyadenosine + Orthophosphate (R02088, EC 3.1.3.5). Catalysed by 5'-nucleotidase: PC1C4_09600; 5'/3'-nucleotidase: surE.
Deoxyinosine <=> Hypoxanthine. Deoxyinosine + Orthophosphate <=> Hypoxanthine + 2-Deoxy-D-ribose 1-phosphate (R02748, EC 2.4.2.1). Catalysed by purine-nucleoside phosphorylase: PC1C4_05690.
AMP <=> Adenine. AMP + Diphosphate <=> Adenine + 5-Phospho-alpha-D-ribose 1-diphosphate (R00190, EC 2.4.2.7). Catalysed by adenine phosphoribosyltransferase: apt.
Adenosine <=> Adenine. Adenosine + Orthophosphate <=> Adenine + alpha-D-Ribose 1-phosphate (R01561, EC 2.4.2.1). Catalysed by purine-nucleoside phosphorylase: PC1C4_05690; purine-nucleoside/S-methyl-5'-thioadenosine phosphorylase / adenosine deaminase: PC1C4_29210.
Xanthine => Xanthosine 5'-phosphate. Xanthosine 5'-phosphate + Diphosphate <=> Xanthine + 5-Phospho-alpha-D-ribose 1-diphosphate (R02142, EC 2.4.2.22, 2.4.2.8). Catalysed by hypoxanthine phosphoribosyltransferase: PC1C4_29240; xanthine phosphoribosyltransferase: xpt (PC1C4_15670).
Xanthosine 5'-phosphate => Xanthosine. Xanthosine 5'-phosphate + H2O <=> Xanthosine + Orthophosphate (R02719, EC 3.1.3.5). Catalysed by 5'-nucleotidase: PC1C4_09600; 5'/3'-nucleotidase: surE.
Xanthosine <=> Xanthine. Xanthosine + Orthophosphate <=> Xanthine + alpha-D-Ribose 1-phosphate (R02297, EC 2.4.2.1). Catalysed by purine-nucleoside phosphorylase: PC1C4_05690.
ATP => dATP. ATP + Formate <=> dATP + CO2 + H2O (R11634, EC 1.1.98.6). Catalysed by ribonucleoside-triphosphate reductase (formate): PC1C4_04790.
Guanine => GMP. GMP + Diphosphate <=> Guanine + 5-Phospho-alpha-D-ribose 1-diphosphate (R01229, EC 2.4.2.22, 2.4.2.8). Catalysed by hypoxanthine phosphoribosyltransferase: PC1C4_29240; xanthine phosphoribosyltransferase: xpt.
dGTP => dGMP. dGTP + H2O <=> dGMP + Diphosphate (R01855, EC 3.6.1.-). Catalysed by XTP/dITP diphosphohydrolase: PC1C4_07050.
dGMP <=> Deoxyguanosine. dGMP + H2O <=> Deoxyguanosine + Orthophosphate (R01968, EC 3.1.3.5). Catalysed by 5'-nucleotidase: PC1C4_09600; 5'/3'-nucleotidase: surE.
dGMP <=> dGDP. ATP + dGMP <=> ADP + dGDP (R02090, EC 2.7.4.8). Catalysed by guanylate kinase: gmk.
N6-Succino-2-amino-2'-deoxyadenylate => dZMP. N6-Succino-2-amino-2'-deoxyadenylate <=> dZMP + Fumarate (R12851, EC 4.3.2.2). Catalysed by adenylosuccinate lyase: PC1C4_00710.
dZMP => dZDP. dZMP + ATP <=> dZDP + ADP (R12852, EC 2.7.4.8). Catalysed by guanylate kinase: gmk.
dZDP => dZTP. dZDP + ATP <=> dZTP + ADP (R12853, EC 2.7.4.6). Catalysed by nucleoside-diphosphate kinase: PC1C4_01310.
Deoxyguanosine <=> Guanine. Deoxyguanosine + Orthophosphate <=> Guanine + 2-Deoxy-D-ribose 1-phosphate (R01969, EC 2.4.2.1). Catalysed by purine-nucleoside phosphorylase: PC1C4_05690.
dGTP => Deoxyguanosine. dGTP + H2O <=> Deoxyguanosine + Triphosphate (R01856, EC 3.1.5.1). Catalysed by dGTPase: PC1C4_08450.
GTP => Guanosine 3'-diphosphate 5'-triphosphate. ATP + GTP <=> AMP + Guanosine 3'-diphosphate 5'-triphosphate (R00429, EC 2.7.6.5). Catalysed by GTP diphosphokinase / guanosine-3',5'-bis(diphosphate) 3'-diphosphatase: PC1C4_10650, PC1C4_18440.
Guanosine 3'-diphosphate 5'-triphosphate <=> Guanosine 3',5'-bis(diphosphate). Guanosine 3'-diphosphate 5'-triphosphate + H2O <=> Guanosine 3',5'-bis(diphosphate) + Orthophosphate (R03409, EC 3.6.1.11, 3.6.1.40). Catalysed by exopolyphosphatase / guanosine-5'-triphosphate,3'-diphosphate pyrophosphatase: PC1C4_20720.
Guanosine 3',5'-bis(diphosphate) <=> GDP. Guanosine 3',5'-bis(diphosphate) + H2O <=> GDP + Diphosphate (R00336, EC 3.1.7.2). Catalysed by GTP diphosphokinase / guanosine-3',5'-bis(diphosphate) 3'-diphosphatase: PC1C4_10650, PC1C4_18440.
GTP => dGTP. GTP + Formate <=> dGTP + CO2 + H2O (R11633, EC 1.1.98.6). Catalysed by ribonucleoside-triphosphate reductase (formate): PC1C4_04790.
IDP <=> ITP. ATP + IDP <=> ADP + ITP (R00722, EC 2.7.4.6). Catalysed by nucleoside-diphosphate kinase: PC1C4_01310.
ITP => IMP. ITP + H2O <=> IMP + Diphosphate (R00720, EC 3.6.1.66). Catalysed by XTP/dITP diphosphohydrolase: PC1C4_07050.
ADP-ribose => D-Ribose 5-phosphate. ADP-ribose + H2O <=> AMP + D-Ribose 5-phosphate (R01054, EC 3.6.1.13, 3.6.1.-). Catalysed by ADP-ribose diphosphatase: PC1C4_21660.
alpha-D-Ribose 1-phosphate <=> D-Ribose 5-phosphate (R01057, EC 5.4.2.2). Catalysed by phosphoglucomutase: PC1C4_24850.
XTP => Xanthosine 5'-phosphate. XTP + H2O <=> Xanthosine 5'-phosphate + Diphosphate (R02720, EC 3.6.1.66). Catalysed by XTP/dITP diphosphohydrolase: PC1C4_07050.
dIDP <=> dITP. ATP + dIDP <=> ADP + dITP (R03530, EC 2.7.4.6). Catalysed by nucleoside-diphosphate kinase: PC1C4_01310.
dITP => 2'-Deoxyinosine 5'-phosphate. dITP + H2O <=> 2'-Deoxyinosine 5'-phosphate + Diphosphate (R03531, EC 3.6.1.66). Catalysed by XTP/dITP diphosphohydrolase: PC1C4_07050.
2',3'-Cyclic AMP => 3'-AMP. 2',3'-Cyclic AMP + H2O <=> 3'-AMP (R03537, EC 3.1.4.16). Catalysed by 2',3'-cyclic-nucleotide 2'-phosphodiesterase / 3'-nucleotidase: PC1C4_24810.
3'-AMP => Adenosine. 3'-AMP + H2O <=> Adenosine + Orthophosphate (R01562, EC 3.1.3.6). Catalysed by 2',3'-cyclic-nucleotide 2'-phosphodiesterase / 3'-nucleotidase: PC1C4_24810; 5'/3'-nucleotidase: surE.
2',3'-Cyclic GMP => Guanosine 3'-phosphate. 2',3'-Cyclic GMP + H2O <=> Guanosine 3'-phosphate (R05135, EC 3.1.4.16). Catalysed by 2',3'-cyclic-nucleotide 2'-phosphodiesterase / 3'-nucleotidase: PC1C4_24810.
Guanosine 3'-phosphate => Guanosine. Guanosine 3'-phosphate + H2O <=> Guanosine + Orthophosphate (R02148, EC 3.1.3.6). Catalysed by 2',3'-cyclic-nucleotide 2'-phosphodiesterase / 3'-nucleotidase: PC1C4_24810; 5'/3'-nucleotidase: surE.
Sulfate => Adenylyl sulfate. ATP + Sulfate <=> Diphosphate + Adenylyl sulfate (R00529, EC 2.7.7.4). Catalysed by sulfate adenylyltransferase subunit 1: cysN (PC1C4_25050); sulfate adenylyltransferase subunit 2: cysD (PC1C4_25060).
Adenylyl sulfate => 3'-Phosphoadenylyl sulfate. ATP + Adenylyl sulfate <=> ADP + 3'-Phosphoadenylyl sulfate (R00509, EC 2.7.1.25). Catalysed by adenylylsulfate kinase: cysC (PC1C4_25070).

The pathway described above: Purine metabolism - Paraprevotella clara
KEGG pathway pclr00230
Class: Metabolism > Nucleotide metabolism

Modules complete in this genome
Adenine ribonucleotide biosynthesis, IMP => ADP,ATP (M00049)
Guanine ribonucleotide biosynthesis, IMP => GDP,GTP (M00050)
PRPP biosynthesis, ribose-5P => PRPP (M00005)
